Pathway: Teichoic acid biosynthesis - Dellaglioa kimchii
KEGG pathway dki00552
Organism: Dellaglioa kimchii (Prokaryotes > Bacteria > Bacilli > Dellaglioa)
Projected from a reference pathway through KEGG orthologs, so not all of it need apply to this organism.
Only part of this genome's gene assignments is listed here.
Class: Metabolism > Glycan biosynthesis and metabolism

[Reactions]
* D-Alanine + (DAG)1 (Glc)2 (GlcNAc)1 (Gro)2 (*)1 (P)2 => (Ala)1 (DAG)1 (Glc)2 (GlcNAc)1 (Gro)2 (*)1 (P)2. ATP + D-Alanine + G13185 <=> AMP + Diphosphate + G13186 (R12812, EC 6.1.1.13). Catalysed by D-alanine transfer protein: dltD (ACE83Q_00955); D-alanine--poly(phosphoribitol) ligase subunit 2: dltC (ACE83Q_00950).
* D-Alanine + (DAG)1 (Gal)2 (Glc)1 (Gro)2 (*)1 (P)2 => (Ala)1 (DAG)1 (Gal)2 (Glc)1 (Gro)2 (*)1 (P)2. ATP + D-Alanine + G13192 <=> AMP + Diphosphate + G13193 (R12904, EC 6.1.1.13). Catalysed by D-alanine transfer protein: dltD; D-alanine--poly(phosphoribitol) ligase subunit 2: dltC.
* D-Alanine + alpha-Glycosylated WTA => (Ala)1 (Glc)1 (GlcNAc)1 (Gro)2 (ManNAc)1 (*)1 (P)2 (PP-Und)1. ATP + D-Alanine + alpha-Glycosylated WTA <=> AMP + Diphosphate + G13180 (R12863, EC 6.1.1.13). Catalysed by D-alanine transfer protein: dltD; D-alanine--poly(phosphoribitol) ligase subunit 2: dltC.
* D-Alanine + beta-Glycosylated WTA => (Ala)1 (Glc)1 (GlcNAc)1 (Gro)1 (ManNAc)1 (Rib-ol)2 (*)1 (P)3 (PP-Und)1. ATP + D-Alanine + beta-Glycosylated WTA <=> AMP + Diphosphate + G13171 (R12867, EC 6.1.1.13). Catalysed by D-alanine transfer protein: dltD; D-alanine--poly(phosphoribitol) ligase subunit 2: dltC.
* D-Alanine + alpha-O-GlcNAcylated WTA => (Ala)1 (GlcNAc)2 (Gro)2 (ManNAc)1 (Rib-ol)1 (*)1 (P)3 (PP-Und)1. ATP + D-Alanine + alpha-O-GlcNAcylated WTA <=> AMP + Diphosphate + G13175 (R12871, EC 6.1.1.13). Catalysed by D-alanine transfer protein: dltD; D-alanine--poly(phosphoribitol) ligase subunit 2: dltC.
* D-Alanine + beta-O-GlcNAcylated WTA => (Ala)1 (GlcNAc)2 (Gro)2 (ManNAc)1 (Rib-ol)1 (*)1 (P)3 (PP-Und)1. ATP + D-Alanine + beta-O-GlcNAcylated WTA <=> AMP + Diphosphate + G13177 (R12873, EC 6.1.1.13). Catalysed by D-alanine transfer protein: dltD; D-alanine--poly(phosphoribitol) ligase subunit 2: dltC.
* D-Alanine + (GlcNAc)2 (Gro)2 (ManNAc)1 (Rib-ol)1 (*)1 (P)3 (PP-Und)1 => (Ala)1 (GlcNAc)2 (Gro)2 (ManNAc)1 (Rib-ol)1 (*)1 (P)3 (PP-Und)1. ATP + D-Alanine + G13178 <=> AMP + Diphosphate + G13179 (R12875, EC 6.1.1.13). Catalysed by D-alanine transfer protein: dltD; D-alanine--poly(phosphoribitol) ligase subunit 2: dltC.

[Other genes on the map]
* ACE83Q_04550: LCP family protein [K01005; EC 2.7.8.-]
* ACE83Q_06805: LCP family protein [K01005; EC 2.7.8.-]
